Ubiquinone biosynthesis in Pleomorphomonas carboxyditropha

Class: Cofactor biosynthesis. Proteins placed by automatic annotation (unreviewed entries).

Member: 4-hydroxybenzoate polyprenyltransferase (EC 2.5.1.39). Genes: ubiA (CJ014_09595, A0A2G9WXY6)
  all-trans-octaprenyl diphosphate + 4-hydroxybenzoate = 4-hydroxy-3-(all-trans-octaprenyl)benzoate + diphosphate [RHEA:27782]
Member: 2-methoxy-6-polyprenyl-1,4-benzoquinol methylase (EC 2.1.1.201); demethylmenaquinone methyltransferase (EC 2.1.1.163). Genes: ubiE (CJ014_12930, A0A2G9WXX9)
  a 2-methoxy-6-(all-trans-polyprenyl)benzene-1,4-diol + S-adenosyl-L-methionine = a 5-methoxy-2-methyl-3-(all-trans-polyprenyl)benzene-1,4-diol + S-adenosyl-L-homocysteine + H(+) [RHEA:28286]
  a 2-demethylmenaquinol + S-adenosyl-L-methionine = a menaquinol + S-adenosyl-L-homocysteine + H(+) [RHEA:42640]
Member: 3-demethylubiquinol 3-O-methyltransferase (EC 2.1.1.64); 2-polyprenyl-6-hydroxyphenol methylase (EC 2.1.1.222). Genes: ubiG (CJ014_11100, A0A2G9WZ58)
  a 3-demethylubiquinol + S-adenosyl-L-methionine = a ubiquinol + S-adenosyl-L-homocysteine + H(+) [RHEA:44380]
  a 3-(all-trans-polyprenyl)benzene-1,2-diol + S-adenosyl-L-methionine = a 2-methoxy-6-(all-trans-polyprenyl)phenol + S-adenosyl-L-homocysteine + H(+) [RHEA:31411]
Other members. Genes: CJ014_12470 (A0A2G9WW13), ubiB (CJ014_12925, A0A2G9WWC0), ubiU (CJ014_10685, A0A2G9WX95), ubiV (CJ014_10680, A0A2G9WYC5), CJ014_02505 (A0A2G9X3P8)
